A KEGG organism pathway
Organism: Providencia rettgeri (Prokaryotes > Bacteria > Enterobacteria > Providencia)
Derived from the reference map by orthology, which does not show that the pathway is active here.

[Interactions and regulation (reference wiring, genes placed by orthology)]
UDPMurNAc(oyl-L-Ala-D-gamma-Glu-L-Lys-D-Ala-D-Ala) inhibits ampR_1.
ampR_1 represses expression of ampC.
ompD activates beta-Lactam antibiotics.
beta-Lactam antibiotics inhibits mrcA, spoVD, ftsI and the complex of acrB_2 + acrA + tolC/ttgF/arpC.
beta-Lactam antibiotics indirectly activates RB151_007530 [ampG] and mppA group (mppA, oppA_1, oppA_2, oppB, oppC, oppD_3, oppF_3).
mppA group indirectly activates nagZ/ybbD.
RB151_007530 [ampG] indirectly activates nagZ/ybbD.
nagZ/ybbD indirectly inhibits ampR_1.
ampC inhibits beta-Lactam antibiotics.
bla_2 inhibits beta-Lactam antibiotics.
bla_1 inhibits beta-Lactam antibiotics.
blaNDM-1/RB151_029490 [bla2] inhibits beta-Lactam antibiotics.

[Genes]
ompD (RB151_013370): Outer membrane porin protein OmpD precursor [K09476]
RB151_007530: muropeptide transporter [K08218]
nagZ (RB151_025450): Beta-hexosaminidase [K01207; EC 3.2.1.52]
ybbD (RB151_043430): putative lipoprotein YbbD precursor [K01207; EC 3.2.1.52]
ampR_1 (RB151_002870): HTH-type transcriptional activator AmpR [K17850]
ampC (RB151_002860): Beta-lactamase [K01467; EC 3.5.2.6]
mppA (RB151_019910): Periplasmic murein peptide-binding protein precursor [K15580]
oppA_1 (RB151_023620): Periplasmic oligopeptide-binding protein precursor [K15580]
oppA_2 (RB151_023630): Periplasmic oligopeptide-binding protein precursor [K15580]
oppB (RB151_023610): Oligopeptide transport system permease protein OppB [K15581]
oppC (RB151_023600): Oligopeptide transport system permease protein OppC [K15582]
oppD_3 (RB151_023590): Oligopeptide transport ATP-binding protein OppD [K15583]
oppF_3 (RB151_023580): Oligopeptide transport ATP-binding protein OppF [K10823]
rtcB_2 (RB151_041850): RNA-splicing ligase RtcB [K18148]
acrA (RB151_033890): Multidrug efflux pump subunit AcrA precursor [K03585]
acrB_2 (RB151_033900): Multidrug efflux pump subunit AcrB [K18138]
arpC (RB151_022640): Antibiotic efflux pump outer membrane protein ArpC precursor [K18139]
tolC (RB151_036110): Outer membrane protein TolC precursor [K12340]
ttgF (RB151_036850): Toluene efflux pump outer membrane protein TtgF precursor [K12340]
mrcA (RB151_000790): Penicillin-binding protein 1A [K05366; EC 2.4.99.28, 3.4.16.4]
spoVD (RB151_010570): Stage V sporulation protein D [K05515; EC 3.4.16.4]
ftsI (RB151_030510): Peptidoglycan synthase FtsI precursor [K03587; EC 3.4.16.4]
bla_1 (RB151_017480): Beta-lactamase TEM precursor [K18698; EC 3.5.2.6]
RB151_029490: Metallo-beta-lactamase L1 precursor [K17837; EC 3.5.2.6]
blaNDM-1 (RB151_P104578): Beta-lactamase NDM-1 precursor,Metallo-beta-lactamase superfamily [K18780; EC 3.5.2.6]
bla_2 (RB151_017590): Beta-lactamase OXA-2 precursor [K18791; EC 3.5.2.6]

The pathway described above: beta-Lactam resistance - Providencia rettgeri
KEGG pathway prg01501
Class: Human Diseases > Drug resistance: antimicrobial

[Modules complete in this genome]
Carbapenem resistance (M00851)
